Protoheme biosynthesis in Limosilactobacillus coleohominis 101-4-CHN

Class: Porphyrin-containing compound metabolism. Proteins placed by automatic annotation (unreviewed entries).

Member: coproporphyrin ferrochelatase (EC 4.99.1.9). Genes: hemH (HMPREF0501_01196, C7XWD1)
  Fe-coproporphyrin III + 2 H(+) = coproporphyrin III + Fe(2+) [RHEA:49572]
